L-isoleucine biosynthesis in Cordyceps fumosorosea ARSEF 2679

Class: Amino-acid biosynthesis. Proteins placed by automatic annotation (unreviewed entries).

Sub-pathway: 2-oxobutanoate from L-threonine
Step 1 of 1: threonine ammonia-lyase (EC 4.3.1.19). Genes: ISF_05197 (A0A167V3B0)
  L-threonine = 2-oxobutanoate + NH4(+) [RHEA:22108]

Sub-pathway: L-isoleucine from 2-oxobutanoate
Step 1 of 4: acetolactate synthase (EC 2.2.1.6). Genes: ISF_08269 (A0A167MR98)
  2 pyruvate + H(+) = (2S)-2-acetolactate + CO2 [RHEA:25249]
Step 2 of 4: ketol-acid reductoisomerase (NADP(+)) (EC 1.1.1.86); ketol-acid reductoisomerase [NAD(P)(+)] (EC 1.1.1.383). Genes: ISF_07888 (A0A167NC15)
  (2R)-2,3-dihydroxy-3-methylbutanoate + NADP(+) = (2S)-2-acetolactate + NADPH + H(+) [RHEA:22068]
  (2R,3R)-2,3-dihydroxy-3-methylpentanoate + NADP(+) = (S)-2-ethyl-2-hydroxy-3-oxobutanoate + NADPH + H(+) [RHEA:13493]
Step 3 of 4: dihydroxy-acid dehydratase (EC 4.2.1.9). Genes: ISF_09004 (A0A167LJM4), ISF_06770 (A0A167R352)
  (2R)-2,3-dihydroxy-3-methylbutanoate = 3-methyl-2-oxobutanoate + H2O [RHEA:24809]
  (2R,3R)-2,3-dihydroxy-3-methylpentanoate = (S)-3-methyl-2-oxopentanoate + H2O [RHEA:27694]

Not placed at a step:
Other members. Genes: ISF_01741 (A0A168CBK7)
